Organism: Streptomyces sparsogenes DSM 40356. Proteins placed by automatic annotation (unreviewed entries).

Member: phosphatidylglycerol--prolipoprotein diacylglyceryl transferase (EC 2.5.1.145). Genes: lgt (SPAR_20058, A0A1R1SHB3)
  L-cysteinyl-[prolipoprotein] + a 1,2-diacyl-sn-glycero-3-phospho-(1'-sn-glycerol) = an S-1,2-diacyl-sn-glyceryl-L-cysteinyl-[prolipoprotein] + sn-glycerol 1-phosphate + H(+) [RHEA:56712]

Pathway: lipoprotein biosynthesis (diacylglyceryl transfer) (protein modification) in Streptomyces sparsogenes DSM 40356.
